Protein biosynthesis > aminoacyl-tRNA synthetase activities > phenylalanine-tRNA ligase
Galdieria sulphuraria, MapMan bin assignment (Mercator4 X4, Ensembl Plants 39)

Identifier: 17.2.15
Parent bin: Protein biosynthesis > aminoacyl-tRNA synthetase activities

Genes assigned to this bin (1):
- Gasu_06390 (phenylalanyl-tRNA synthetase alpha chain)
